Pathway: Glyoxylate and dicarboxylate metabolism - Sphingomonas qomolangmaensis
KEGG pathway sqo00630
Organism: Sphingomonas qomolangmaensis (Prokaryotes > Bacteria > Alphaproteobacteria > Sphingomonas)
Projected from a reference pathway through KEGG orthologs, so not all of it need apply to this organism.
Class: Metabolism > Carbohydrate metabolism

Glyoxylate cycle (module M00012, complete in this genome)
1. Acetyl-CoA + Oxaloacetate <=> Citrate. Citrate + CoA <=> Acetyl-CoA + H2O + Oxaloacetate (R00351, EC 2.3.3.1). Catalysed by citrate synthase: NMP03_05050, NMP03_05545.
2. Citrate <=> cis-Aconitate. Citrate <=> cis-Aconitate + H2O (R01325, EC 4.2.1.3). Catalysed by aconitate hydratase: acnA (NMP03_10000).
3. cis-Aconitate <=> Isocitrate. Isocitrate <=> cis-Aconitate + H2O (R01900, EC 4.2.1.3). Catalysed by aconitate hydratase: acnA.
4. Isocitrate => Glyoxylate. Isocitrate <=> Succinate + Glyoxylate (R00479, EC 4.1.3.1). Catalysed by isocitrate/methylisocitrate lyase: aceA (NMP03_06805).
5. Acetyl-CoA + Glyoxylate <=> (S)-Malate. (S)-Malate + CoA <=> Acetyl-CoA + H2O + Glyoxylate (R00472, EC 2.3.3.9). Catalysed by malate synthase: NMP03_02305.
6. (S)-Malate <=> Oxaloacetate. (S)-Malate + NAD+ <=> Oxaloacetate + NADH + H+ (R00342, EC 1.1.1.37). Catalysed by malate dehydrogenase: mdh (NMP03_16005).

Propanoyl-CoA metabolism, propanoyl-CoA => succinyl-CoA (module M00741, complete in this genome)
1. Propanoyl-CoA => (S)-Methylmalonyl-CoA. ATP + Propanoyl-CoA + HCO3- <=> ADP + Orthophosphate + (S)-Methylmalonyl-CoA (R01859, EC 6.4.1.3). Catalysed by propionyl-CoA carboxylase alpha subunit: NMP03_08480; propionyl-CoA carboxylase beta subunit: NMP03_08510.
2. (S)-Methylmalonyl-CoA => (R)-Methylmalonyl-CoA. (R)-Methylmalonyl-CoA <=> (S)-Methylmalonyl-CoA (R02765, EC 5.1.99.1). Catalysed by methylmalonyl-CoA/ethylmalonyl-CoA epimerase: mce (NMP03_08505).
3. (R)-Methylmalonyl-CoA <=> Succinyl-CoA (R00833, EC 5.4.99.2). Catalysed by methylmalonyl-CoA mutase: scpA (NMP03_08495).

Further reactions
  Acetyl-CoA => Acetoacetyl-CoA. 2 Acetyl-CoA <=> CoA + Acetoacetyl-CoA (R00238, EC 2.3.1.9). Catalysed by acetyl-CoA C-acetyltransferase: NMP03_00520, NMP03_06725, NMP03_09600, NMP03_13000.
  Acetoacetyl-CoA => (R)-3-Hydroxybutanoyl-CoA. (R)-3-Hydroxybutanoyl-CoA + NADP+ <=> Acetoacetyl-CoA + NADPH + H+ (R01977, EC 1.1.1.36). Catalysed by acetoacetyl-CoA reductase: phbB (NMP03_10130).
  (2S)-Ethylmalonyl-CoA <=> (2R)-Ethylmalonyl-CoA (R09979, EC 5.1.99.1). Catalysed by methylmalonyl-CoA/ethylmalonyl-CoA epimerase: mce.
  2-Phosphoglycolate => Glycolate. 2-Phosphoglycolate + H2O <=> Glycolate + Orthophosphate (R01334, EC 3.1.3.18). Catalysed by phosphoglycolate phosphatase: NMP03_00560, NMP03_01800, NMP03_08865.
  Hydrogen peroxide => Oxygen. 2 Hydrogen peroxide <=> Oxygen + 2 H2O (R00009, EC 1.11.1.6). Catalysed by catalase: NMP03_05800.
  Glycine => L-Serine. 5,10-Methylenetetrahydrofolate + Glycine + H2O <=> Tetrahydrofolate + L-Serine (R00945, EC 2.1.2.1). Catalysed by glycine hydroxymethyltransferase: NMP03_13270.
  Hydroxypyruvate => D-Glycerate. D-Glycerate + NAD+ <=> Hydroxypyruvate + NADH + H+ (R01388, EC 1.1.1.26). Catalysed by glyoxylate reductase: NMP03_00510.
  D-Glycerate => 3-Phospho-D-glycerate. ATP + D-Glycerate <=> ADP + 3-Phospho-D-glycerate (R01514, EC 2.7.1.31). Catalysed by D-glycerate 3-kinase: NMP03_15275.
  Glycine => Ammonia. Glycine + Tetrahydrofolate + NAD+ <=> 5,10-Methylenetetrahydrofolate + Ammonia + CO2 + NADH + H+ (R01221, EC 1.4.1.27). Catalysed by glycine cleavage system P protein (glycine dehydrogenase) subunit 1: gcvPA (NMP03_09140); glycine cleavage system P protein (glycine dehydrogenase) subunit 2: gcvPB (NMP03_09135); dihydrolipoyl dehydrogenase: lpdA (NMP03_01270), lpdA (NMP03_15975); glycine cleavage system T protein (aminomethyltransferase): gcvT (NMP03_09150); glycine cleavage system H protein: gcvH (NMP03_09145).
  Glycolate <=> Glyoxylate. Glycolate + NAD+ <=> Glyoxylate + NADH + H+ (R00717, EC 1.1.1.26). Catalysed by glyoxylate reductase: NMP03_00510.
  L-Glutamate => L-Glutamine. ATP + L-Glutamate + Ammonia <=> ADP + Orthophosphate + L-Glutamine (R00253, EC 6.3.1.2). Catalysed by glutamine synthetase: glnA (NMP03_09485).
  Acetate => Acetyl-CoA. ATP + Acetate + CoA <=> AMP + Diphosphate + Acetyl-CoA (R00235, EC 6.2.1.1). Catalysed by acetyl-CoA synthetase: acs (NMP03_08460).
  4-Hydroxy-2-oxoglutarate <=> Pyruvate + Glyoxylate (R00470, EC 4.1.3.42). Catalysed by 2-dehydro-3-deoxyphosphogluconate aldolase / (4S)-4-hydroxy-2-oxoglutarate aldolase: eda (NMP03_04020).

Modules complete in this genome
  Glyoxylate cycle (M00012)
  Propanoyl-CoA metabolism, propanoyl-CoA => succinyl-CoA (M00741)
  Glycine cleavage system (M00621)
